Gut microbiome atlas model msp_1880: Fructose and mannose metabolism
Organism: unclassified Phascolarctobacterium (metagenomic species pangenome msp_1880)
3 reactions.
The model file names no subsystems; reactions are grouped by the subsystem or pathway that their identifiers have in BiGG, VMH, KEGG or MetaCyc, so a group may be only a fragment of its pathway.

1. L-Fuculose-1-phosphate lactaldehyde-lyase, EC 4.1.2.17
   L-Fuculose1-phosphate ⇌ Glycerone-phosphate + L-Lactaldehyde  (cytosol)

2. D-Fructose 1-phosphate D-glyceraldehyde-3-phosphate-lyase, EC 4.1.2.13
   D-fructose-1-phosphate → Glycerone-phosphate + D-Glyceraldehyde  (cytosol)

3. ATP:D-glyceraldehyde 3-phosphotransferase, EC 2.7.1.28
   ATP + D-Glyceraldehyde → ADP + Glyceraldehyde3-phosphate  (cytosol)